beta-Alanine metabolism in Mycobacterium pseudokansasii
Subsystem of 2341080.3 (emmamglass/ProbioticsAndWomensHealth), a genome-scale metabolic model of Mycobacterium pseudokansasii. It holds 8 reactions and 90 genes.
The model file names no subsystems; reactions are grouped by the subsystem or pathway that their identifiers have in BiGG, VMH, KEGG or MetaCyc, so a group may be only a fragment of its pathway.
Identifiers like mkn:MKAN_09825 are KEGG genes, often of other species, which seem to stand in for this genome's matching genes.

- 3-Aminopropanal + H2O + NAD <-> beta-Alanine + NADH + 2 H+ in the cytosol. 3-aminopropanal:NAD+ oxidoreductase (EC 1.2.1.-, 1.2.1.19, 1.2.1.3), encoded by mkn:MKAN_09825 or mkn:MKAN_16665 or mkn:MKAN_16070 or mkn:MKAN_07165 or rhb:NY08_3164 or mkn:MKAN_11260 or mkn:MKAN_05790 or mkn:MKAN_07650 or mkn:MKAN_20970.
- 2-Oxoglutarate + beta-Alanine <-> 3-Oxopropanoate + L-Glutamate in the cytosol. 3-Aminopropanoate:2-oxoglutarate aminotransferase (EC 2.6.1.19, 2.6.1.55), encoded by kyr:CVV65_06370 or mkn:MKAN_26160.
- NAD + CoA + 3-Oxopropanoate <-> NADH + CO2 + Acetyl-CoA in the cytosol. 3-Oxopropanoate:NAD+ oxidoreductase (decarboxylating, (EC 1.2.1.18, 1.2.1.27), encoded by mkn:MKAN_19915.
- NADP + CoA + 3-Oxopropanoate <-> NADPH + CO2 + Acetyl-CoA in the cytosol. 3-Oxopropanoate:NADP+ oxidoreductase (decarboxylating, (EC 1.2.1.18), encoded by mkn:MKAN_19915.
- ATP + beta-Alanine + Pantoate -> PPi + AMP + 2 H+ + PAN in the cytosol. Pantoate:Beta-Alanine Ligase (Amp-Forming) (EC 6.3.2.1), encoded by mkn:MKAN_12405.
- 3-Hydroxypropanoyl-CoA <-> H2O + Acrylyl-CoA in the cytosol. 3-Hydroxypropionyl-CoA hydro-lyase (EC 4.2.1.116, 4.2.1.17), encoded by mkn:MKAN_09625 or mkn:MKAN_09985 or mkn:MKAN_24845 or jaj:EKL02_06545 or mkn:MKAN_09930 or mkn:MKAN_23265 or mkn:MKAN_10100 or mkn:MKAN_00875 or mkn:MKAN_11570 or mkn:MKAN_11740 or mkn:MKAN_09340 or mxe:MYXE_17250 or mkn:MKAN_11935 or mkn:MKAN_08900 or mkn:MKAN_13990 or mkn:MKAN_25500 or mkn:MKAN_27170 or mli:MULP_01082 or mkn:MKAN_16625 or mkn:MKAN_07455 or mkn:MKAN_08170 or mkn:MKAN_19490 or mkn:MKAN_13465 or mkn:MKAN_19500 or mye:AB431_01850 or fal:FRAAL4766 or vbo:CKY39_28850 or mkn:MKAN_10305 or mkn:MKAN_16660 or mkn:MKAN_10935 or dex:HWD60_13890 or mkn:MKAN_08175 or mkn:MKAN_18175 or mkn:MKAN_29055 or sdf:ACG33_12435.
- Acrylyl-CoA + FADH2 -> Propionyl-CoA + FAD in the cytosol. Propanoyl-Coa:(Acceptor) 2,3-Oxidoreductase (EC 1.3.99.3), encoded by mkn:MKAN_04280 or rpc:RPC_2197 or psee:FRP1_20730 or rpa:RPA1709 or mkn:MKAN_10000 or rpa:RPA1236 or psey:GU243_03785 or dit:C3V38_08715 or mit:OCO_02270 or cuh:BJN34_30970 or rha:RHA1_ro10306 or fre:Franean1_4497 or gor:KTR9_2786 or mtc:MT1719 or mkn:MKAN_22250 or mdu:MDUV_19660 or cuh:BJN34_31060 or mkn:MKAN_22350 or mkn:MKAN_29050 or mkn:MKAN_08880 or mkn:MKAN_15900 or reh:H16_B0722 or mkn:MKAN_15015 or btrm:SAMEA390648701313 or mkn:MKAN_13895 or bot:CIT37_18745 or rpa:RPA1710 or lbj:LBJ_2860 or fal:FRAAL2621 or mkn:MKAN_16700 or mkn:MKAN_16105 or mkn:MKAN_09925 or rca:Rcas_1889 or mtuc:J113_21320 or rpe:RPE_3823 or bpt:Bpet1211 or mkn:MKAN_15265 or mmi:MMAR_3982 or rpt:Rpal_1908 or eke:EK0264_09235.
- L-Aspartate + H+ -> beta-Alanine + CO2 in the cytosol. L-Aspartate 1-Carboxy-Lyase (Beta-Alanine-Forming) (EC 4.1.1.11, 4.1.1.15), encoded by mkn:MKAN_20150 or mkn:MKAN_12400.